AGORA2 Propionibacterium namnetense NTS 31307302: Fatty acid synthesis
Organism: Propionibacterium namnetense NTS 31307302
101 reactions and 10 genes.
Reactions are grouped by the subsystem they have in other AGORA2 strains.

- 2-methylpropionyl-ACP,isobutyryl-ACP + H+ + Malonyl-[acyl-carrier protein] → 4-methyl-3-oxo-pentanoyl-ACP + acyl carrier protein + CO2 in the cytoplasm. 2-methylpropionyl-ACPmalonyl-[acyl-carrier-protein] C-acyltransferase (decarboxylating) (EC 2.3.1.41), encoded by A5483_RS04820 and A5483_RS04810. MetaNetX MNXR47568.
- 4-methyl-3-oxo-pentanoyl-ACP + H+ + NADPH ⇌ 4-methyl-3-hydroxy-pentanoyl-ACP + NADP+ in the cytoplasm. 4-methyl-3-oxo-pentanoyl-ACPNADP+ oxidoreductase (EC 1.1.1.100), encoded by A5483_RS08670 or A5483_RS02075 or A5483_RS07320 or A5483_RS00950. MetaNetX MNXR27684.
- 3-methylbutanoyl-ACP,isovaleryl-ACP + H+ + Malonyl-[acyl-carrier protein] → 5-methyl-3-oxo-hexanoyl-ACP + acyl carrier protein + CO2 in the cytoplasm. 3-methylbutanoyl-ACPmalonyl-[acyl-carrier-protein] C-acyltransferase (decarboxylating) (EC 2.3.1.41), encoded by A5483_RS04820 and A5483_RS04810. MetaNetX MNXR47561.
- 5-methyl-3-oxo-hexanoyl-ACP + H+ + NADPH ⇌ 5-methyl-3-hydroxy-hexanoyl-ACP + NADP+ in the cytoplasm. 5-methyl-3-oxo-hexanoyl-ACPNADP+ oxidoreductase (EC 1.1.1.100), encoded by A5483_RS08670 or A5483_RS02075 or A5483_RS00950 or A5483_RS07320. MetaNetX MNXR27659.
- 5-methyl-3-hydroxy-hexanoyl-ACP → 5-methyl-trans-hex-2-enoyl-ACP + H2O in the cytoplasm. 5-methyl-3-hydroxy-hexanoyl-ACP hydro-lyase (EC 4.2.1.59), no gene assigned. MetaNetX MNXR27660.
- 5-methyl-trans-hex-2-enoyl-ACP + H+ + NADH → 5-methyl-hexanoyl-ACP + NAD+ in the cytoplasm. 5-methyl-trans-hex-2-enoyl-ACPNAD+ oxidoreductase (A-specific) (EC 1.3.1.9), encoded by A5483_RS07315. MetaNetX MNXR27713.
- 5-methyl-hexanoyl-ACP + H+ + Malonyl-[acyl-carrier protein] → 7-methyl-3-oxo-octanoyl-ACP + acyl carrier protein + CO2 in the cytoplasm. 5-methyl-hexanoyl-ACPmalonyl-[acyl-carrier-protein] C-acyltransferase (decarboxylating) (EC 2.3.1.41), encoded by A5483_RS04810 and A5483_RS04820. MetaNetX MNXR47562.
- 7-methyl-3-oxo-octanoyl-ACP + H+ + NADPH ⇌ 7-methyl-3-hydroxy-octanoyl-ACP + NADP+ in the cytoplasm. 7-methyl-3-oxo-octanoyl-ACPNADP+ oxidoreductase (EC 1.1.1.100), encoded by A5483_RS08670 or A5483_RS02075 or A5483_RS07320 or A5483_RS00950. MetaNetX MNXR27663.
- 7-methyl-3-hydroxy-octanoyl-ACP → 7-methyl-trans-oct-2-enoyl-ACP + H2O in the cytoplasm. 7-methyl-3-hydroxy-octanoyl-ACP hydro-lyase (EC 4.2.1.59), no gene assigned. MetaNetX MNXR27664.
- 7-methyl-trans-oct-2-enoyl-ACP + H+ + NADH → 7-methyl-octanoyl-ACP + NAD+ in the cytoplasm. 7-methyl-trans-oct-2-enoyl-ACPNAD+ oxidoreductase (A-specific) (EC 1.3.1.9), encoded by A5483_RS07315. MetaNetX MNXR27714.
- 7-methyl-octanoyl-ACP + H+ + Malonyl-[acyl-carrier protein] → 9-methyl-3-oxo-decanoyl-ACP + acyl carrier protein + CO2 in the cytoplasm. 7-methyl-octanoyl-ACPmalonyl-[acyl-carrier-protein] C-acyltransferase (decarboxylating) (EC 2.3.1.41), encoded by A5483_RS04810 and A5483_RS04820. MetaNetX MNXR47563.
- 9-methyl-3-oxo-decanoyl-ACP + H+ + NADPH ⇌ 9-methyl-3-hydroxy-decanoyl-ACP + NADP+ in the cytoplasm. 9-methyl-3-oxo-decanoyl-ACPNADP+ oxidoreductase (EC 1.1.1.100), encoded by A5483_RS08670 or A5483_RS00950 or A5483_RS07320 or A5483_RS02075. MetaNetX MNXR27667.
- 9-methyl-3-hydroxy-decanoyl-ACP → 9-methyl-trans-dec-2-enoyl-ACP + H2O in the cytoplasm. 9-methyl-3-hydroxy-decanoyl-ACP hydro-lyase (EC 4.2.1.59), no gene assigned. MetaNetX MNXR27668.
- 9-methyl-trans-dec-2-enoyl-ACP + H+ + NADH → 9-methyl-decanoyl-ACP + NAD+ in the cytoplasm. 9-methyl-trans-dec-2-enoyl-ACPNAD+ oxidoreductase (A-specific) (EC 1.3.1.9), encoded by A5483_RS07315. MetaNetX MNXR27715.
- 9-methyl-decanoyl-ACP + H+ + Malonyl-[acyl-carrier protein] → 11-methyl-3-oxo-dodecanoyl-ACP + acyl carrier protein + CO2 in the cytoplasm. 9-methyl-decanoyl-ACPmalonyl-[acyl-carrier-protein] C-acyltransferase (decarboxylating) (EC 2.3.1.41), encoded by A5483_RS04810 and A5483_RS04820. MetaNetX MNXR47564.
- 11-methyl-3-oxo-dodecanoyl-ACP + H+ + NADPH ⇌ 11-methyl-3-hydroxy-dodecanoyl-ACP + NADP+ in the cytoplasm. 11-methyl-3-oxo-dodecanoyl-ACPNADP+ oxidoreductase (EC 1.1.1.100), encoded by A5483_RS08670 or A5483_RS02075 or A5483_RS00950 or A5483_RS07320. MetaNetX MNXR27671.
- 11-methyl-3-hydroxy-dodecanoyl-ACP → 11-methyl-trans-dodec-2-enoyl-ACP + H2O in the cytoplasm. 11-methyl-3-hydroxy-dodecanoyl-ACP hydro-lyase (EC 4.2.1.59), no gene assigned. MetaNetX MNXR27672.
- 11-methyl-trans-dodec-2-enoyl-ACP + H+ + NADH → 11-methyl-dodecanoyl-ACP + NAD+ in the cytoplasm. 11-methyl-trans-dodec-2-enoyl-ACPNAD+ oxidoreductase (A-specific) (EC 1.3.1.9), encoded by A5483_RS07315. MetaNetX MNXR27716.
- 11-methyl-dodecanoyl-ACP + H+ + Malonyl-[acyl-carrier protein] → 13-methyl-3-oxo-tetra-decanoyl-ACP + acyl carrier protein + CO2 in the cytoplasm. 11-methyl-dodecanoyl-ACPmalonyl-[acyl-carrier-protein] C-acyltransferase (decarboxylating) (EC 2.3.1.41), encoded by A5483_RS04810 and A5483_RS04820. MetaNetX MNXR47565.
- 13-methyl-3-oxo-tetra-decanoyl-ACP + H+ + NADPH ⇌ 13-methyl-3-hydroxy-tetra-decanoyl-ACP + NADP+ in the cytoplasm. 13-methyl-3-oxo-tetra-decanoyl-ACPNADP+ oxidoreductase (EC 1.1.1.100), encoded by A5483_RS00950 or A5483_RS07320 or A5483_RS02075 or A5483_RS08670. MetaNetX MNXR27675.
- 13-methyl-3-hydroxy-tetra-decanoyl-ACP → 13-methyl-trans-tetra-dec-2-enoyl-ACP + H2O in the cytoplasm. 13-methyl-3-hydroxy-tetra-decanoyl-ACP hydro-lyase (EC 4.2.1.59), no gene assigned. MetaNetX MNXR27676.
- 13-methyl-trans-tetra-dec-2-enoyl-ACP + H+ + NADH → 13-methyl-tetra-decanoyl-ACP + NAD+ in the cytoplasm. 13-methyl-trans-tetra-dec-2-enoyl-ACPNAD+ oxidoreductase (A-specific) (EC 1.3.1.9), encoded by A5483_RS07315. MetaNetX MNXR27717.
- 13-methyl-tetra-decanoyl-ACP + H+ + Malonyl-[acyl-carrier protein] → 15-methyl-3-oxo-hexa-decanoyl-ACP + acyl carrier protein + CO2 in the cytoplasm. 13-methyl-tetra-decanoyl-ACPmalonyl-[acyl-carrier-protein] C-acyltransferase (decarboxylating) (EC 2.3.1.41), encoded by A5483_RS04810 and A5483_RS04820. MetaNetX MNXR47566.
- 15-methyl-3-oxo-hexa-decanoyl-ACP + H+ + NADPH ⇌ 15-methyl-3-hydroxy-hexa-decanoyl-ACP + NADP+ in the cytoplasm. 15-methyl-3-oxo-hexa-decanoyl-ACPNADP+ oxidoreductase (EC 1.1.1.100), encoded by A5483_RS08670 or A5483_RS02075 or A5483_RS00950 or A5483_RS07320. MetaNetX MNXR27679.
- 15-methyl-3-hydroxy-hexa-decanoyl-ACP → 15-methyl-trans-hexa-dec-2-enoyl-ACP + H2O in the cytoplasm. 15-methyl-3-hydroxy-hexa-decanoyl-ACP hydro-lyase (EC 4.2.1.59), no gene assigned. MetaNetX MNXR27680.
- 15-methyl-trans-hexa-dec-2-enoyl-ACP + H+ + NADH → 15-methyl-hexa-decanoyl-ACP + NAD+ in the cytoplasm. 15-methyl-trans-hexa-dec-2-enoyl-ACPNAD+ oxidoreductase (A-specific) (EC 1.3.1.9), encoded by A5483_RS07315. MetaNetX MNXR27718.
- 2-methylbutanoyl-ACP,2-methylbutyryl-ACP + H+ + Malonyl-[acyl-carrier protein] → 4-methyl-3-oxo-hexanoyl-ACP + acyl carrier protein + CO2 in the cytoplasm. 4-methyl-3-oxo-hexanoyl-ACPmalonyl-[acyl-carrier-protein] C-acyltransferase (decarboxylating) (EC 2.3.1.41), encoded by A5483_RS04820 and A5483_RS04810. MetaNetX MNXR47554.
- 4-methyl-3-oxo-hexanoyl-ACP + H+ + NADPH ⇌ 4-methyl-3-hydroxy-hexanoyl-ACP + NADP+ in the cytoplasm. 4-methyl-3-oxo-hexanoyl-ACPNADP+ oxidoreductase (EC 1.1.1.100), encoded by A5483_RS07320 or A5483_RS00950 or A5483_RS02075 or A5483_RS08670. MetaNetX MNXR27634.
- 4-methyl-3-hydroxy-hexanoyl-ACP → 4-methyl-trans-hex-2-enoyl-ACP + H2O in the cytoplasm. 4-methyl-3-hydroxy-hexanoyl-ACP hydro-lyase (EC 4.2.1.59), no gene assigned. MetaNetX MNXR27635.
- 4-methyl-trans-hex-2-enoyl-ACP + H+ + NADH → 4-methyl-hexanoyl-ACP + NAD+ in the cytoplasm. 4-methyl-trans-hex-2-enoyl-ACPNAD+ oxidoreductase (A-specific) (EC 1.3.1.9), encoded by A5483_RS07315. MetaNetX MNXR27707.
- 4-methyl-hexanoyl-ACP + H+ + Malonyl-[acyl-carrier protein] → 6-methyl-3-oxo-octanoyl-ACP + acyl carrier protein + CO2 in the cytoplasm. 4-methyl-hexanoyl-ACPmalonyl-[acyl-carrier-protein] C-acyltransferase (decarboxylating) (EC 2.3.1.41), encoded by A5483_RS04810 and A5483_RS04820. MetaNetX MNXR47555.
- 6-methyl-3-oxo-octanoyl-ACP + H+ + NADPH ⇌ 6-methyl-3-hydroxy-octanoyl-ACP + NADP+ in the cytoplasm. 6-methyl-3-oxo-octanoyl-ACPNADP+ oxidoreductase (EC 1.1.1.100), encoded by A5483_RS07320 or A5483_RS00950 or A5483_RS02075 or A5483_RS08670. MetaNetX MNXR27638.
- 6-methyl-3-hydroxy-octanoyl-ACP → 6-methyl-trans-oct-2-enoyl-ACP + H2O in the cytoplasm. 6-methyl-3-hydroxy-octanoyl-ACP hydro-lyase (EC 4.2.1.59), no gene assigned. MetaNetX MNXR27639.
- 6-methyl-trans-oct-2-enoyl-ACP + H+ + NADH → 6-methyl-octanoyl-ACP + NAD+ in the cytoplasm. 6-methyl-trans-oct-2-enoyl-ACPNAD+ oxidoreductase (A-specific) (EC 1.3.1.9), encoded by A5483_RS07315. MetaNetX MNXR27708.
- 6-methyl-octanoyl-ACP + H+ + Malonyl-[acyl-carrier protein] → 8-methyl-3-oxo-decanoyl-ACP + acyl carrier protein + CO2 in the cytoplasm. 6-methyl-octanoyl-ACPmalonyl-[acyl-carrier-protein] C-acyltransferase (decarboxylating) (EC 2.3.1.41), encoded by A5483_RS04810 and A5483_RS04820. MetaNetX MNXR47556.
- 8-methyl-3-oxo-decanoyl-ACP + H+ + NADPH ⇌ 8-methyl-3-hydroxy-decanoyl-ACP + NADP+ in the cytoplasm. 8-methyl-3-oxo-decanoyl-ACPNADP+ oxidoreductase (EC 1.1.1.100), encoded by A5483_RS07320 or A5483_RS00950 or A5483_RS02075 or A5483_RS08670. MetaNetX MNXR27642.
- 8-methyl-3-hydroxy-decanoyl-ACP → 8-methyl-trans-dec-2-enoyl-ACP + H2O in the cytoplasm. 8-methyl-3-hydroxy-decanoyl-ACP hydro-lyase (EC 4.2.1.59), no gene assigned. MetaNetX MNXR27643.
- 8-methyl-trans-dec-2-enoyl-ACP + H+ + NADH → 8-methyl-decanoyl-ACP + NAD+ in the cytoplasm. 8-methyl-trans-dec-2-enoyl-ACPNAD+ oxidoreductase (A-specific) (EC 1.3.1.9), encoded by A5483_RS07315. MetaNetX MNXR27709.
- 8-methyl-decanoyl-ACP + H+ + Malonyl-[acyl-carrier protein] → 10-methyl-3-oxo-dodecanoyl-ACP + acyl carrier protein + CO2 in the cytoplasm. 8-methyl-decanoyl-ACPmalonyl-[acyl-carrier-protein] C-acyltransferase (decarboxylating) (EC 2.3.1.41), encoded by A5483_RS04810 and A5483_RS04820. MetaNetX MNXR47557.
- 10-methyl-3-oxo-dodecanoyl-ACP + H+ + NADPH ⇌ 10-methyl-3-hydroxy-dodecanoyl-ACP + NADP+ in the cytoplasm. 10-methyl-3-oxo-dodecanoyl-ACPNADP+ oxidoreductase (EC 1.1.1.100), encoded by A5483_RS08670 or A5483_RS07320 or A5483_RS00950 or A5483_RS02075. MetaNetX MNXR27646.
- 10-methyl-3-hydroxy-dodecanoyl-ACP → 10-methyl-trans-dodec-2-enoyl-ACP + H2O in the cytoplasm. 10-methyl-3-hydroxy-dodecanoyl-ACP hydro-lyase (EC 4.2.1.59), no gene assigned. MetaNetX MNXR27647.
- 10-methyl-trans-dodec-2-enoyl-ACP + H+ + NADH → 10-methyl-dodecanoyl-ACP + NAD+ in the cytoplasm. 10-methyl-trans-dodec-2-enoyl-ACPNAD+ oxidoreductase (A-specific) (EC 1.3.1.9), encoded by A5483_RS07315. MetaNetX MNXR27710.
- 10-methyl-dodecanoyl-ACP + H+ + Malonyl-[acyl-carrier protein] → 12-methyl-3-oxo-tetra-decanoyl-ACP + acyl carrier protein + CO2 in the cytoplasm. 10-methyl-dodecanoyl-ACPmalonyl-[acyl-carrier-protein] C-acyltransferase (decarboxylating) (EC 2.3.1.41), encoded by A5483_RS04820 and A5483_RS04810. MetaNetX MNXR47558.
- 12-methyl-3-oxo-tetra-decanoyl-ACP + H+ + NADPH ⇌ 12-methyl-3-hydroxy-tetra-decanoyl-ACP + NADP+ in the cytoplasm. 12-methyl-3-oxo-tetra-decanoyl-ACPNADP+ oxidoreductase (EC 1.1.1.100), encoded by A5483_RS08670 or A5483_RS02075 or A5483_RS00950 or A5483_RS07320. MetaNetX MNXR27650.
- 12-methyl-3-hydroxy-tetra-decanoyl-ACP → 12-methyl-trans-tetra-dec-2-enoyl-ACP + H2O in the cytoplasm. 12-methyl-3-hydroxy-tetra-decanoyl-ACP hydro-lyase (EC 4.2.1.59), no gene assigned. MetaNetX MNXR27651.
- 12-methyl-trans-tetra-dec-2-enoyl-ACP + H+ + NADH → 12-methyl-tetra-decanoyl-ACP + NAD+ in the cytoplasm. 12-methyl-trans-tetra-dec-2-enoyl-ACPNAD+ oxidoreductase (A-specific) (EC 1.3.1.9), encoded by A5483_RS07315. MetaNetX MNXR27711.
- 12-methyl-tetra-decanoyl-ACP + H+ + Malonyl-[acyl-carrier protein] → 14-methyl-3-oxo-hexa-decanoyl-ACP + acyl carrier protein + CO2 in the cytoplasm. 12-methyl-tetra-decanoyl-ACPmalonyl-[acyl-carrier-protein] C-acyltransferase (decarboxylating) (EC 2.3.1.41), encoded by A5483_RS04820 and A5483_RS04810. MetaNetX MNXR47559.
- 14-methyl-3-oxo-hexa-decanoyl-ACP + H+ + NADPH ⇌ 14-methyl-3-hydroxy-hexa-decanoyl-ACP + NADP+ in the cytoplasm. 14-methyl-3-oxo-hexa-decanoyl-ACPNADP+ oxidoreductase (EC 1.1.1.100), encoded by A5483_RS08670 or A5483_RS07320 or A5483_RS00950 or A5483_RS02075. MetaNetX MNXR27654.
- 14-methyl-3-hydroxy-hexa-decanoyl-ACP → 14-methyl-trans-hexa-dec-2-enoyl-ACP + H2O in the cytoplasm. 14-methyl-3-hydroxy-hexa-decanoyl-ACP hydro-lyase (EC 4.2.1.59), no gene assigned. MetaNetX MNXR27655.
- 14-methyl-trans-hexa-dec-2-enoyl-ACP + H+ + NADH → 14-methyl-hexa-decanoyl-ACP + NAD+ in the cytoplasm. 14-methyl-trans-hexa-dec-2-enoyl-ACPNAD+ oxidoreductase (A-specific) (EC 1.3.1.9), encoded by A5483_RS07315. MetaNetX MNXR27712.
- H+ + NADH + trans-Dec-2-enoyl-[acyl-carrier protein] → Decanoyl-ACP (n-C10:0ACP) + NAD+ in the cytoplasm. enoyl-[acyl-carrier-protein] reductase (NADH) (n-C10:0) (EC 1.3.1.9), encoded by A5483_RS07315. MetaNetX MNXR68768.
- Decanoyl-ACP (n-C10:0ACP) + H+ + Malonyl-[acyl-carrier protein] → 3-Oxododecanoyl-[acyl-carrier protein] + acyl carrier protein + CO2 in the cytoplasm. 3-oxoacyl-[acyl-carrier-protein] synthase (n-C12:0) (EC 2.3.1.41), encoded by A5483_RS04820 and A5483_RS04810. MetaNetX MNXR81381.
- 3-Oxododecanoyl-[acyl-carrier protein] + H+ + NADPH ⇌ (R)-3-Hydroxydodecanoyl-[acyl-carrier protein] + NADP+ in the cytoplasm. 3-oxoacyl-[acyl-carrier-protein] reductase (n-C12:0) (EC 1.1.1.100), encoded by A5483_RS00950 or A5483_RS07320 or A5483_RS02075 or A5483_RS08670. MetaNetX MNXR68184.
- 10-methyl-trans-undec-2-enoyl-ACP + H+ + NADH → 10-methyl-undecanoyl-ACP + NAD+ in the cytoplasm. 10-methyl-trans-undec-2-enoyl-ACPNAD+ oxidoreductase (A-specific) (EC 1.3.1.9), encoded by A5483_RS07315. MetaNetX MNXR27722.
- 10-methyl-undecanoyl-ACP + H+ + Malonyl-[acyl-carrier protein] → 12-methyl-3-oxo-tridecanoyl-ACP + acyl carrier protein + CO2 in the cytoplasm. 10-methyl-undecanoyl-ACPmalonyl-[acyl-carrier-protein] C-acyltransferase (decarboxylating) (EC 2.3.1.41), encoded by A5483_RS04810 and A5483_RS04820. MetaNetX MNXR47572.
- 12-methyl-3-oxo-tridecanoyl-ACP + H+ + NADPH ⇌ 12-methyl-3-hydroxy-tridecanoyl-ACP + NADP+ in the cytoplasm. 12-methyl-3-oxo-tridecanoyl-ACPNADP+ oxidoreductase (EC 1.1.1.100), encoded by A5483_RS08670 or A5483_RS02075 or A5483_RS00950 or A5483_RS07320. MetaNetX MNXR27700.
- H+ + NADH + trans-Dodec-2-enoyl-[acyl-carrier protein] → Dodecanoyl-ACP (n-C12:0ACP) + NAD+ in the cytoplasm. enoyl-[acyl-carrier-protein] reductase (NADH) (n-C12:0) (EC 1.3.1.9), encoded by A5483_RS07315. MetaNetX MNXR68770.
- Dodecanoyl-ACP (n-C12:0ACP) + H+ + Malonyl-[acyl-carrier protein] → 3-Oxotetradecanoyl-[acyl-carrier protein] + acyl carrier protein + CO2 in the cytoplasm. 3-oxoacyl-[acyl-carrier-protein] synthase (n-C14:0) (EC 2.3.1.41), encoded by A5483_RS04810 and A5483_RS04820. MetaNetX MNXR81382.
- 3-Oxotetradecanoyl-[acyl-carrier protein] + H+ + NADPH ⇌ (R)-3-Hydroxytetradecanoyl-[acyl-carrier protein] + NADP+ in the cytoplasm. 3-oxoacyl-[acyl-carrier-protein] reductase (n-C14:0) (EC 1.1.1.100), encoded by A5483_RS07320 or A5483_RS00950 or A5483_RS02075 or A5483_RS08670. MetaNetX MNXR68185.
- 12-methyl-trans-tridec-2-enoyl-ACP + H+ + NADH → 12-methyl-tridecanoyl-ACP + NAD+ in the cytoplasm. 12-methyl-trans-tridec-2-enoyl-ACPNAD+ oxidoreductase (A-specific) (EC 1.3.1.9), encoded by A5483_RS07315. MetaNetX MNXR27723.
- 12-methyl-tridecanoyl-ACP + H+ + Malonyl-[acyl-carrier protein] → 14-methyl-3-oxo-pentadecanoyl-ACP + acyl carrier protein + CO2 in the cytoplasm. 12-methyl-tridecanoyl-ACPmalonyl-[acyl-carrier-protein] C-acyltransferase (decarboxylating) (EC 2.3.1.41), encoded by A5483_RS04820 and A5483_RS04810. MetaNetX MNXR47573.
- 14-methyl-3-oxo-pentadecanoyl-ACP + H+ + NADPH ⇌ 14-methyl-3-hydroxy-pentadecanoyl-ACP + NADP+ in the cytoplasm. 14-methyl-3-oxo-pentadecanoyl-ACPNADP+ oxidoreductase (EC 1.1.1.100), encoded by A5483_RS08670 or A5483_RS02075 or A5483_RS07320 or A5483_RS00950. MetaNetX MNXR27704.
- H+ + NADH + trans-Tetradec-2-enoyl-[acyl-carrier protein] → Myristoyl-ACP (n-C14:0ACP) + NAD+ in the cytoplasm. enoyl-[acyl-carrier-protein] reductase (NADH) (n-C14:0) (EC 1.3.1.9), encoded by A5483_RS07315. MetaNetX MNXR68773.
- H+ + Malonyl-[acyl-carrier protein] + Myristoyl-ACP (n-C14:0ACP) → 3-Oxohexadecanoyl-[acyl-carrier protein] + acyl carrier protein + CO2 in the cytoplasm. 3-oxoacyl-[acyl-carrier-protein] synthase (n-C16:0) (EC 2.3.1.41), encoded by A5483_RS04820 and A5483_RS04810. MetaNetX MNXR81383.
- 3-Oxohexadecanoyl-[acyl-carrier protein] + H+ + NADPH ⇌ R-3-hydroxypalmitoyl-[acyl-carrier protein] + NADP+ in the cytoplasm. 3-oxoacyl-[acyl-carrier-protein] reductase (n-C16:0) (EC 1.1.1.100), encoded by A5483_RS08670 or A5483_RS02075 or A5483_RS00950 or A5483_RS07320. MetaNetX MNXR68186.
- 14-methyl-trans-pentadec-2-enoyl-ACP + H+ + NADH → 14-methyl-pentadecanoyl-ACP + NAD+ in the cytoplasm. 14-methyl-trans-pentadec-2-enoyl-ACPNAD+ oxidoreductase (A-specific) (EC 1.3.1.9), encoded by A5483_RS07315. MetaNetX MNXR27724.
- H+ + NADH + trans-Hexadec-2-enoyl-[acyl-carrier protein] → NAD+ + Palmitoyl-ACP (n-C16:0ACP) in the cytoplasm. enoyl-[acyl-carrier-protein] reductase (NADH) (n-C16:0) (EC 1.3.1.9), encoded by A5483_RS07315. MetaNetX MNXR74372.
- H+ + Malonyl-[acyl-carrier protein] + Palmitoyl-ACP (n-C16:0ACP) → 3-Oxooctadecanoyl-[acyl-carrier protein] + acyl carrier protein + CO2 in the cytoplasm. 3-oxoacyl-[acyl-carrier-protein] synthase (n-C18:0) (EC 2.3.1.41), encoded by A5483_RS04820 and A5483_RS04810. MetaNetX MNXR79893.
- 3-Oxooctadecanoyl-[acyl-carrier protein] + H+ + NADPH ⇌ (R)-3-Hydroxyoctadecanoyl-[acyl-carrier protein] + NADP+ in the cytoplasm. 3-oxoacyl-[acyl-carrier-protein] reductase (n-C18:0) (EC 1.1.1.100), encoded by A5483_RS08670 or A5483_RS00950 or A5483_RS07320 or A5483_RS02075. MetaNetX MNXR27735.
- H+ + NADH + trans-octadec-2-enoyl-[acyl-carrier protein] → NAD+ + Octadecanoyl-ACP (n-C18:0ACP) in the cytoplasm. enoyl-[acyl-carrier-protein] reductase (NADH) (n-C18:0) (EC 1.3.1.9), encoded by A5483_RS07315. MetaNetX MNXR27738.
- But-2-enoyl-[acyl-carrier protein] + H+ + NADH → Butyryl-ACP (n-C4:0ACP) + NAD+ in the cytoplasm. enoyl-[acyl-carrier-protein] reductase (NADH) (n-C4:0) (EC 1.3.1.9), encoded by A5483_RS07315.
- Butyryl-ACP (n-C4:0ACP) + H+ + Malonyl-[acyl-carrier protein] → 3-Oxohexanoyl-[acyl-carrier protein] + acyl carrier protein + CO2 in the cytoplasm. 3-oxoacyl-[acyl-carrier-protein] synthase (n-C6:0) (EC 2.3.1.41), encoded by A5483_RS04810 and A5483_RS04820. MetaNetX MNXR81385.
- 3-Oxohexanoyl-[acyl-carrier protein] + H+ + NADPH ⇌ (R)-3-Hydroxyhexanoyl-[acyl-carrier protein] + NADP+ in the cytoplasm. 3-oxoacyl-[acyl-carrier-protein] reductase (n-C6:0) (EC 1.1.1.100), encoded by A5483_RS08670 or A5483_RS02075 or A5483_RS07320 or A5483_RS00950. MetaNetX MNXR68190.
- 4-methyl-trans-pent-2-enoyl-ACP + H+ + NADH → 4-methyl-pentanoyl-ACP + NAD+ in the cytoplasm. 4-methyl-trans-pent-2-enoyl-ACPNAD+ oxidoreductase (A-specific) (EC 1.3.1.9), encoded by A5483_RS07315. MetaNetX MNXR27719.
- 4-methyl-pentanoyl-ACP + H+ + Malonyl-[acyl-carrier protein] → 6-methyl-3-oxo-heptanoyl-ACP + acyl carrier protein + CO2 in the cytoplasm. 4-methyl-pentanoyl-ACPmalonyl-[acyl-carrier-protein] C-acyltransferase (decarboxylating) (EC 2.3.1.41), encoded by A5483_RS04810 and A5483_RS04820. MetaNetX MNXR47569.
- 6-methyl-3-oxo-heptanoyl-ACP + H+ + NADPH ⇌ 6-methyl-3-hydroxy-heptanoyl-ACP + NADP+ in the cytoplasm. 6-methyl-3-oxo-heptanoyl-ACPNADP+ oxidoreductase (EC 1.1.1.100), encoded by A5483_RS00950 or A5483_RS07320 or A5483_RS02075 or A5483_RS08670. MetaNetX MNXR27688.
- H+ + NADH + trans-Hex-2-enoyl-[acyl-carrier protein] → Hexanoyl-ACP (n-C6:0ACP) + NAD+ in the cytoplasm. enoyl-[acyl-carrier-protein] reductase (NADH) (n-C6:0) (EC 1.3.1.9), encoded by A5483_RS07315. MetaNetX MNXR68780.
- H+ + Hexanoyl-ACP (n-C6:0ACP) + Malonyl-[acyl-carrier protein] → 3-Oxooctanoyl-[acyl-carrier protein] + acyl carrier protein + CO2 in the cytoplasm. 3-oxoacyl-[acyl-carrier-protein] synthase (n-C8:0) (EC 2.3.1.41), encoded by A5483_RS04820 and A5483_RS04810. MetaNetX MNXR81386.
- 3-Oxooctanoyl-[acyl-carrier protein] + H+ + NADPH ⇌ (R)-3-Hydroxyoctanoyl-[acyl-carrier protein] + NADP+ in the cytoplasm. 3-oxoacyl-[acyl-carrier-protein] reductase (n-C8:0) (EC 1.1.1.100), encoded by A5483_RS08670 or A5483_RS02075 or A5483_RS07320 or A5483_RS00950. MetaNetX MNXR68191.
- 6-methyl-trans-hept-2-enoyl-ACP + H+ + NADH → 6-methyl-heptanoyl-ACP + NAD+ in the cytoplasm. 6-methyl-trans-hept-2-enoyl-ACPNAD+ oxidoreductase (A-specific) (EC 1.3.1.9), encoded by A5483_RS07315. MetaNetX MNXR27720.
- 6-methyl-heptanoyl-ACP + H+ + Malonyl-[acyl-carrier protein] → 8-methyl-3-oxo-nonanoyl-ACP + acyl carrier protein + CO2 in the cytoplasm. 6-methyl-heptanoyl-ACPmalonyl-[acyl-carrier-protein] C-acyltransferase (decarboxylating) (EC 2.3.1.41), encoded by A5483_RS04820 and A5483_RS04810. MetaNetX MNXR47570.
- 8-methyl-3-oxo-nonanoyl-ACP + H+ + NADPH ⇌ 8-methyl-3-hydroxy-nonanoyl-ACP + NADP+ in the cytoplasm. 8-methyl-3-oxo-nonanoyl-ACPNADP+ oxidoreductase (EC 1.1.1.100), encoded by A5483_RS08670 or A5483_RS00950 or A5483_RS07320 or A5483_RS02075. MetaNetX MNXR27692.
- H+ + NADH + trans-Oct-2-enoyl-[acyl-carrier protein] → NAD+ + Octanoyl-ACP (n-C8:0ACP) in the cytoplasm. enoyl-[acyl-carrier-protein] reductase (NADH) (n-C8:0) (EC 1.3.1.9), encoded by A5483_RS07315. MetaNetX MNXR68782.
- H+ + Malonyl-[acyl-carrier protein] + Octanoyl-ACP (n-C8:0ACP) → 3-Oxodecanoyl-[acyl-carrier protein] + acyl carrier protein + CO2 in the cytoplasm. 3-oxoacyl-[acyl-carrier-protein] synthase (n-C10:0) (EC 2.3.1.41), encoded by A5483_RS04810 and A5483_RS04820. MetaNetX MNXR81380.
- 3-Oxodecanoyl-[acyl-carrier protein] + H+ + NADPH ⇌ (R)-3-Hydroxydecanoyl-[acyl-carrier protein] + NADP+ in the cytoplasm. 3-oxoacyl-[acyl-carrier-protein] reductase (n-C10:0) (EC 1.1.1.100), encoded by A5483_RS08670 or A5483_RS07320 or A5483_RS00950 or A5483_RS02075. MetaNetX MNXR68183.
- 8-methyl-trans-non-2-enoyl-ACP + H+ + NADH → 8-methyl-nonanoyl-ACP + NAD+ in the cytoplasm. 8-methyl-trans-non-2-enoyl-ACPNAD+ oxidoreductase (A-specific) (EC 1.3.1.9), encoded by A5483_RS07315. MetaNetX MNXR27721.
- 8-methyl-nonanoyl-ACP + H+ + Malonyl-[acyl-carrier protein] → 10-methyl-3-oxo-undecanoyl-ACP + acyl carrier protein + CO2 in the cytoplasm. 8-methyl-nonanoyl-ACPmalonyl-[acyl-carrier-protein] C-acyltransferase (decarboxylating) (EC 2.3.1.41), encoded by A5483_RS04820 and A5483_RS04810. MetaNetX MNXR47571.
- 10-methyl-3-oxo-undecanoyl-ACP + H+ + NADPH ⇌ 10-methyl-3-hydroxy-undecanoyl-ACP + NADP+ in the cytoplasm. 10-methyl-3-oxo-undecanoyl-ACPNADP+ oxidoreductase (EC 1.1.1.100), encoded by A5483_RS08670 or A5483_RS07320 or A5483_RS00950 or A5483_RS02075. MetaNetX MNXR27696.
- ATP + CoA + tetradecanoate (n-C14:0) → AMP + Diphosphate + Tetradecanoyl-CoA (n-C14:0CoA) in the cytoplasm. Fatty-Acid- Coenzyme A Ligase (Tetradecanoate) (EC 6.2.1.3), encoded by A5483_RS10685 or A5483_RS07685 or A5483_RS08220.
- ATP + CoA + Hexadecanoate (n-C16:0) → AMP + Palmitoyl-CoA (n-C16:0CoA) + Diphosphate in the cytoplasm. C160 Fatty Acid Activation (EC 6.2.1.3), encoded by A5483_RS07685 or A5483_RS08220 or A5483_RS10685.
- ATP + CoA + Hexadecenoate (n-C16:1) ⇌ AMP + Hexadecenoyl-CoA (n-C16:1CoA) + Diphosphate in the cytoplasm. Fatty-Acid- Coenzyme A Ligase (Hexadecenoate), encoded by A5483_RS10685 or A5483_RS08220 or A5483_RS07685. MetaNetX MNXR99156.
- ATP + CoA + octadecanoate (n-C18:0) → AMP + Diphosphate + Stearoyl-CoA (n-C18:0CoA) in the cytoplasm. C180 Fatty Acid Activation (EC 6.2.1.3), encoded by A5483_RS10685 or A5483_RS08220 or A5483_RS07685.
- ATP + CoA + octadecenoate (n-C18:1) → AMP + Octadecenoyl-CoA (n-C18:1CoA) + Diphosphate in the cytoplasm. C181 Fatty Acid Activation (EC 6.2.1.3), encoded by A5483_RS10685 or A5483_RS08220 or A5483_RS07685.
- ATP + CoA + Fatty acid (Anteiso-C15:0) ⇌ fa4coa,Anteiso-C15:0 CoA Anteisopentadecanoyl-CoA + AMP + Diphosphate in the cytoplasm. fatty-acid--CoA ligase (ANTEISO15) (EC 6.2.1.3), encoded by A5483_RS07685 or A5483_RS08220 or A5483_RS10685. MetaNetX MNXR27602.
- ATP + CoA + Fatty acid (Anteiso-C17:0) ⇌ fa12coa,Anteiso-C17:0 CoA Anteisoheptadecanoyl-CoA + AMP + Diphosphate in the cytoplasm. fatty-acid--CoA ligase (ANTEISO17) (EC 6.2.1.3), encoded by A5483_RS10685 or A5483_RS08220 or A5483_RS07685. MetaNetX MNXR27605.
- ATP + CoA + Fatty acid (Iso-C14:0) ⇌ AMP + fa1coa,Iso-C14:0 CoA Isotetradecanoyl-CoA + Diphosphate in the cytoplasm. fatty-acid--CoA ligase (ISO14) (EC 6.2.1.3), encoded by A5483_RS08220 or A5483_RS07685 or A5483_RS10685. MetaNetX MNXR27601.
- ATP + CoA + Fatty acid (Iso-C15:0) ⇌ AMP + fa3coa,Iso-C15:0 CoA Isopentadecanoyl-CoA + Diphosphate in the cytoplasm. fatty-acid--CoA ligase (ISO15) (EC 6.2.1.3), encoded by A5483_RS08220 or A5483_RS07685 or A5483_RS10685. MetaNetX MNXR27603.
- ATP + CoA + Fatty acid (iso-C16:0) ⇌ AMP + fa6coa,Iso-C16:0 CoA Isohexadecanoyl-CoA + Diphosphate in the cytoplasm. fatty-acid--CoA ligase (ISO16) (EC 6.2.1.3), encoded by A5483_RS07685 or A5483_RS08220 or A5483_RS10685. MetaNetX MNXR27604.
- ATP + CoA + Fatty acid (Iso-C17:0) ⇌ AMP + fa11coa, Iso-C17:0 CoA Isoheptadecanoyl-CoA + Diphosphate in the cytoplasm. fatty-acid--CoA ligase (ISO17) (EC 6.2.1.3), encoded by A5483_RS10685 or A5483_RS08220 or A5483_RS07685. MetaNetX MNXR27606.
- Acetyl-ACP + H+ + Malonyl-[acyl-carrier protein] → acyl carrier protein + Acetoacetyl-ACP + CO2 in the cytoplasm. beta-ketoacyl-ACP synthase (EC 2.3.1.41), encoded by A5483_RS04810 and A5483_RS04820. MetaNetX MNXR83172.
- Acetoacetyl-ACP + H+ + NADPH ⇌ (3R)-3-Hydroxyacyl-[acyl-carrier protein] + NADP+ in the cytoplasm. 3-oxoacyl-[acyl-carrier-protein] reductase (n-C4:0) (EC 1.1.1.100), encoded by A5483_RS08670 or A5483_RS02075 or A5483_RS07320 or A5483_RS00950. MetaNetX MNXR74285.

Genes: A5483_RS08670, A5483_RS07320, A5483_RS00950, A5483_RS02075, A5483_RS04810, A5483_RS04820, A5483_RS07315, A5483_RS10685, A5483_RS07685, A5483_RS08220